Organism: Oryza barthii
Source: ObarthiiCyc enzyme list, placed on PMN pathways by enzyme name (computationally predicted pathway/genome database)

Reaction steps:
1. geranyl diphosphate + H2O => geraniol + diphosphate (EC 4.2.3.-)
   no enzyme is linked to this step in the database
2. NADP+ + geraniol => H+ + NADPH + geranial (EC 1.1.1.183)
   enzyme: geraniol dehydrogenase, encoded by OBART10G04780
3. geranial <=> neral (spontaneous)

Genes (1): OBART10G04780

Pathway name: geraniol and geranial biosynthesis

Identifier: PWY-5829
Synonyms: citral biosynthesis
Pathway class: Monoterpenoid Biosynthesis
Linked pathways: geraniol -> geranyl acetate biosynthesis; geranyl diphosphate -> geranyl diphosphate biosynthesis
Expected taxonomic range: Viridiplantae
Expected taxonomic range: Viridiplantae
References: PMID 17683737, 15184006, 15680986, 20438135, 12481088, 17187833, 17230350, 14657409, 15680985, 16150417, 17592476

Summary (from the reference record of this pathway):
Natural essential oils contain monoterpenes as one of their major constituents. The oil accumulates in glands found in leaves, petals and trichomes, and geraniol is an acyclic monoterpene alcohol that is found in the essential oils of Cymbopogon citratus lemon grass [PMID 17230350], Zingiber officinale ginger [PMID 11743782] and Ocimum basilicum basil [PMID 14657409]. It is also emitted from flowers of many plant species with an intense rose scent. In the camphor tree Cinnamomum tenuipile the leaves accumulate almost 86-98% geraniol in their essential oil [PMID 15680985]. geraniol decreases the acitivity of a key polyamine biosynthesis enzyme, ornithine decarboxylase which is enhanced during cancer growth. The antiproliferative properties of geraniol are based on its inhibitory effect on polyamine metabolism. The oxidation products of geraniol, geranial and neral are often found together,this mixture is also called citral which imparts the characteristic 'lemon' flavor to the oils. Citral is a valuable flavor and scent regent used extensively in food and perfume industry [PMID 16150417], geraniol is also the key precursor of nerol, citronellol and their esters. Many plant enzymes that participate in the biosynthetic pathways of oil compounds have been characterized. geraniol is synthesized from geranyl diphosphate and geraniol synthase (GES) enzyme catalyzing this conversion has been isolated from many species. The flavor and aroma of Solanum lycopersicum has been modified by metabolic engineering of the basil GES gene under the control of the tomato ripening specific polygalactouronase promoter and successfully increased the monoterpene content [PMID 17592476].
